Pathway: Integrated stress response (ISR) signaling pathway - Strawberry lethal yellows phytoplasma (CPA)
KEGG pathway nzs04156
Organism: Strawberry lethal yellows phytoplasma (CPA) (Prokaryotes > Bacteria > Mycoplasmatota > Phytoplasma)
Genes are placed on KEGG's reference pathway by orthology. The organism may not use every step.
Class: Cellular Processes > Cell growth and death

## Genes
* trnM (SLY_1155): tRNA-Met [K14230]
* trnM (SLY_1157): tRNA-Met [K14230]
* trnM (SLY_1158): tRNA-Met [K14230]
* dnaK (SLY_0355): Chaperone protein dnaK [K04043]
* groL (SLY_0663): 60 kDa chaperonin [K04077; EC 5.6.1.7]
